A KEGG organism pathway
Organism: Plectropomus leopardus (leopard coralgrouper) (Eukaryotes > Animals > Fishes > other Teleostei)
The steps and any description are KEGG's general ones. This genome's genes are matched to them by orthology.

## Reactions
  cis-4-Hydroxy-D-proline => 1-Pyrroline-4-hydroxy-2-carboxylate. cis-4-Hydroxy-D-proline + Oxygen <=> 1-Pyrroline-4-hydroxy-2-carboxylate + Hydrogen peroxide (R04221, EC 1.4.3.3). Catalysed by D-amino-acid oxidase: 121944554.
  D-Ornithine => 5-Amino-2-oxopentanoic acid. D-Ornithine + H2O + Oxygen <=> 5-Amino-2-oxopentanoic acid + Ammonia + Hydrogen peroxide (R02457, EC 1.4.3.3). Catalysed by D-amino-acid oxidase: 121944554.
  D-Arginine => 5-Guanidino-2-oxopentanoate. D-Arginine + H2O + Oxygen <=> 5-Guanidino-2-oxopentanoate + Ammonia + Hydrogen peroxide (R02923, EC 1.4.3.3). Catalysed by D-amino-acid oxidase: 121944554.
  D-Aspartate => Oxaloacetate. D-Aspartate + H2O + Oxygen <=> Oxaloacetate + Ammonia + Hydrogen peroxide (R00359, EC 1.4.3.1). Catalysed by D-aspartate oxidase: ddo (121953619).
  D-Glutamine => D-Glutamate. D-Glutamine + H2O <=> D-Glutamate + Ammonia (R01579, EC 3.5.1.2). Catalysed by glutaminase: gls2a (121947239), glsb (121948959), gls2b (121956774), glsa (121962893).
  D-Glutamate => 5-Oxo-D-proline. D-Glutamate <=> 5-Oxo-D-proline + H2O (R01583, EC 4.2.1.48). Catalysed by D-glutamate cyclase: dglucy (121953640).
  D-Serine <=> Pyruvate. D-Serine <=> Pyruvate + Ammonia (R00221, EC 4.3.1.18). Catalysed by D-serine ammonia-lyase: zgc:162816 (121951629).
  D-Proline => 1-Pyrroline-2-carboxylate. D-Proline + Oxygen <=> 1-Pyrroline-2-carboxylate + Hydrogen peroxide (R02894, EC 1.4.3.3). Catalysed by D-amino-acid oxidase: 121944554.

This pathway is D-Amino acid metabolism - Plectropomus leopardus (leopard coralgrouper).
KEGG pathway plep00470
Class: Metabolism > Metabolism of other amino acids
